# Protein homeostasis > ubiquitin-proteasome system > ubiquitin-fold protein conjugation > SUMO conjugation (sumoylation) > SUMO activating E1 heterodimer > small component SAE1

Organism: Olea europaea
Source: MapMan bin assignment (PLAZA 5.0)

Genes assigned to this bin (1):
- Oeu058090.2

Identifier: 19.2.2.2.2.1
Parent bin: Protein homeostasis > ubiquitin-proteasome system > ubiquitin-fold protein conjugation > SUMO conjugation (sumoylation) > SUMO activating E1 heterodimer
